Organism: marine gamma proteobacterium HTCC2143. Proteins placed by automatic annotation (unreviewed entries).

Sub-pathway: L-homocysteine from S-adenosyl-L-homocysteine
Step 1 of 1: adenosylhomocysteinase (EC 3.13.2.1). Genes: GP2143_16441 (A0Y9Q8)
  S-adenosyl-L-homocysteine + H2O = L-homocysteine + adenosine [RHEA:21708]

Pathway: L-homocysteine biosynthesis (amino-acid biosynthesis) in marine gamma proteobacterium HTCC2143.
